# Protein homeostasis > proteolysis > metallopeptidase activities > M16 families > peptidase (PQQL-like)

Organism: Brachypodium distachyon
Source: MapMan bin assignment (PLAZA 5.0)

Genes assigned to this bin (1):
- LOC100828786 (zinc protease PQQL-like)

Identifier: 19.4.5.4.1
Parent bin: Protein homeostasis > proteolysis > metallopeptidase activities > M16 families
